Glutathione metabolism in Moesziomyces aphidis

Class: Sulfur metabolism. Proteins placed by automatic annotation (unreviewed entries).

Member: glutathione gamma-glutamate hydrolase (EC 3.4.19.13); gamma-glutamyltransferase (EC 2.3.2.2). Genes: PaG_06537 (W3VD88)
  glutathione + H2O = L-cysteinylglycine + L-glutamate [RHEA:28807]
  an N-terminal (5-L-glutamyl)-[peptide] + an alpha-amino acid = 5-L-glutamyl amino acid + an N-terminal L-alpha-aminoacyl-[peptide] [RHEA:23904]
  an S-substituted glutathione + H2O = an S-substituted L-cysteinylglycine + L-glutamate [RHEA:59468]
Member: glutathione gamma-glutamate hydrolase (EC 3.4.19.13); gamma-glutamyltransferase (EC 2.3.2.2). Genes: PaG_04720 (W3VGN7)
  an S-substituted glutathione + H2O = an S-substituted L-cysteinylglycine + L-glutamate [RHEA:59468]
  an N-terminal (5-L-glutamyl)-[peptide] + an alpha-amino acid = 5-L-glutamyl amino acid + an N-terminal L-alpha-aminoacyl-[peptide] [RHEA:23904]
  glutathione + H2O = L-cysteinylglycine + L-glutamate [RHEA:28807]
